tetrahydrofolate biosynthesis II

Organism: Oryza barthii
Source: ObarthiiCyc enzyme list, placed on PMN pathways by enzyme name (computationally predicted pathway/genome database)

Steps:
1. GTP + H2O => H+ + formate + 7,8-dihydroneopterin 3'-triphosphate (EC 3.5.4.16; GTP-CYCLOHYDRO-I-RXN)
   enzyme: GTP cyclohydrolase I, encoded by OBART04G28450
2. 7,8-dihydroneopterin 3'-triphosphate + H2O => H+ + 7,8-dihydroneopterin 3'-phosphate + diphosphate (EC 3.6.1.67; H2NEOPTERINP3PYROPHOSPHOHYDRO-RXN)
   no enzyme is linked to this step in the database
3. 7,8-dihydroneopterin 3'-phosphate + H2O => D-erythro-7,8-dihydroneopterin + phosphate (EC 3.6.1; DIHYDRONEOPTERIN-MONO-P-DEPHOS-RXN)
   no enzyme is linked to this step in the database
4. D-erythro-7,8-dihydroneopterin => glycolaldehyde + 6-(hydroxymethyl)-7,8-dihydropterin (EC 4.1.2.25; H2NEOPTERINALDOL-RXN)
   enzyme: dihydroneopterin aldolase, encoded by OBART06G03610, OBART08G23260, OBART09G19580
5. 6-(hydroxymethyl)-7,8-dihydropterin + ATP => H+ + (7,8-dihydropterin-6-yl)methyl diphosphate + AMP (EC 2.7.6.3; H2PTERIDINEPYROPHOSPHOKIN-RXN)
   enzyme: 2-amino-4-hydroxy-6-hydroxymethyldihydropteridine diphosphokinase, encoded by OBART03G25450, OBART07G22380
6. chorismate + L-glutamine => 4-amino-4-deoxychorismate + L-glutamate (EC 2.6.1.85; PABASYN-RXN)
   enzyme: 4-amino-4-deoxychorismate synthase, encoded by OBART06G26320
7. 4-amino-4-deoxychorismate => H+ + 4-aminobenzoate + pyruvate (EC 4.1.3.38; ADCLY-RXN)
   enzyme: aminodeoxychorismate lyase, encoded by OBART07G06290, OBART05G08570, OBART01G08750, OBART02G11890, OBART02G11920
8. (7,8-dihydropterin-6-yl)methyl diphosphate + 4-aminobenzoate => 7,8-dihydropteroate + diphosphate (EC 2.5.1.15; H2PTEROATESYNTH-RXN)
   enzyme: dihydropteroate synthase, encoded by OBART03G25450, OBART07G22380
   follows step 5
9. L-glutamate + 7,8-dihydropteroate + ATP => H+ + 7,8-dihydrofolate monoglutamate + phosphate + ADP (EC 6.3.2.12; DIHYDROFOLATESYNTH-RXN)
   enzyme: dihydrofolate synthetase, encoded by OBART12G19320
10. a 7,8-dihydrofolate + NADPH + H+ => a tetrahydrofolate + NADP+ (EC 1.5.1.3; DIHYDROFOLATEREDUCT-RXN)
   enzyme: dihydrofolate reductase, encoded by OBART11G13600, OBART12G10980, OBART02G21380
11. a tetrahydrofolate + L-glutamate + ATP => a tetrahydrofolate + ADP + phosphate (EC 6.3.2.17; FOLYLPOLYGLUTAMATESYNTH-RXN)
   enzyme: folylpoly-alpha-glutamate synthetase, encoded by OBART03G00840, OBART10G14920
12. 5,6,7,8-tetrahydrofolate + L-glutamate + ATP => 2 H+ + THF-L-glutamate + ADP + phosphate (EC 6.3.2.17; RXN-6102)
   enzyme: Tetrahydrofolate synthase, encoded by OBART03G00840, OBART10G14920
   follows step 10
13. UDP-α-D-glucose + 4-aminobenzoate => p-aminobenzoate-β-D-glucopyranosyl ester + UDP (RXN-6142)
   no enzyme is linked to this step in the database
   follows step 7
14. a 5,10-methenyltetrahydrofolate + H2O <=> an N10-formyltetrahydrofolate + H+ (EC 3.5.4.9; METHENYLTHFCYCLOHYDRO-RXN)
   enzyme: methenyltetrahydrofolate cyclohydrolase, encoded by OBART05G03550, OBART09G05630, OBART02G01580
15. an N10-formyltetrahydrofolate + ADP + phosphate <=> a tetrahydrofolate + ATP + formate (EC 6.3.4.3; FORMATETHFLIG-RXN)
   enzyme: formate:tetrahydropteroylpolyglutamate ligase, encoded by OBART09G12110

Genes (22): OBART04G28450, OBART06G03610, OBART08G23260, OBART09G19580, OBART03G25450, OBART07G22380, OBART06G26320, OBART07G06290, OBART05G08570, OBART01G08750, OBART02G11890, OBART02G11920, OBART12G19320, OBART11G13600, OBART12G10980, OBART02G21380, OBART03G00840, OBART10G14920, OBART05G03550, OBART09G05630, OBART02G01580, OBART09G12110

Identifier: PWY-3742
Pathway class: Folate Biosynthesis
Evidence in the reference record: computational

Summary (from the reference record of this pathway):
General information: Tetrahydrofolate (vitamin B9) and its derivatives, commonly termed folates, are vital cofactors for enzymes mediating one-carbon-transfer reactions [PMID 9190084] [PMID 10785666]. Folates are involved in a wide range of key metabolic functions including the biosynthesis of methionine, purines, thymidylate and panthotenate. In plants folates are also involved in photorespiration, amino acid metabolism and chloroplastic protein biosynthesis [PMID 11960743] [PMID 12644692]. The fluxes through C1 pathways mediated by folates are especially high for methylated compounds such as the secondary metabolites lignin, alkaloids and betaines and for primary metabolites such as choline, pectine and chlorophyll [PMID 11337394]. Although the biosynthetic steps in microbial folate biosynthesis essentially mirror the plant variant several differences are noteworthy. In contrast to the bacteria pathway (superpathway of tetrahydrofolate biosynthesis and salvage) which predominantly takes place in the cytosol, the plant variant of tetrahydrofolate biosynthesis is split between three subcellular compartments [PMID 11960743]. Several plant enzymes involved in the tetrahydrofolate biosynthesis differ from their microbial counterparts with regard to functionality, regulation and composition [PMID 9190084] [PMID 14745019] [PMID 15500462]. Plants prefer the polyglutamylated forms of folates (compare folate polyglutamylation, folate polyglutamylation II) since the turnover rate of those compounds is markedly increased [PMID 9190084] and meets the high demands for folates as observed in plants [PMID 11960743]. In addition the conjugated forms of folate facilitate the retention of the vitamin within the cell and its subcellular compartments [PMID 1916088]. Bacteria, fungi, and plants synthesize folates de novo, but humans are unable to synthesize folate and need a dietary supply. Lack of folate is the most serious vitamin deficiency decease for humans and results in reduced DNA synthesis and cell division rate. Folates are, to a varying degree, all unstable, due to the oxidative cleavage into pteridine and pPABA glutamate moieties which is additionally promoted by light. The high demand for folate in fundamental metabolic processes and their chemical susceptibility to oxygen and light may be part of the difficulties to prevent folate deficiency even in highly developed countries and has aroused intensive research to genetically engineer the folate biosynthetic pathway. Special information: Folates are tripartite molecules and are made up of pterin, p-aminobenzoate (pABA) and glutamate moieties. In plants the pterin moiety is formed from GTP in the cytosol, which couples to pABA (synthesized in plastids) in mitochondria followed by subsequent glutamylation and reduction steps which may take place in cytosol, mitochondria and plastids [PMID 11960743] [PMID 11752472]. The one-carbon units are either attached to the N-5 of the pterin moiety, to the N-10 of the pAPA moiety or are brigded in between those two (e.g. 5,10-methenyl or methylene-THF). Increased efforts in research to unravel the plant folate biosynthesis have recently resulted in the cloning of the missing plant enzymes - aminodeoxychorismate synthase (ADCS) [PMID 14745019], aminodeoxychorismate lyase (ADC lyase) [PMID 15500462] and dihydroneopterin aldolase (DHN aldolase) [PMID 15107504] [PMID 15165863]completing the enzymatic steps in folate biosynthesis. In the pABA branch a reaction unique to plants has been identified, which reversibly converts pABA to its glucose ester by a cytosolic glucosyltransferase. It has been shown that most of the pAPA in plants exists as glucose ester. Although the physiological function of this reaction remains to be elucidated the glucose ester was proposed to be involved in storage and transportation processes of pAPA [PMID 12668665]. The complete set of folate enzymes is only present in mitochondria. However, the recent discovery that folylpolyglutamate synthases are present in cytosol, mitochondria and plastids with each of them encoded by a different gene in Arabidopsis thaliana [PMID 11752472] points to the fact that at least parts of the pathway can be carried out independently in those compartments. Interestingly, the enzyme hydrolyzing the polyglutamylated folates (γ-glutamyl hydrolase) has been found to be an extracellular enzyme in plants [PMID 8912628]. Consequently, the transport and exact conversion of folates and their derivatives within the different cell compartments and their regulation pattern remains to be clarified before successfully attempting the endeavor to genetically engineer this pathway.
